EMBL GEMs Deinococcus ficus DSM 19119: Glycolysis / Gluconeogenesis
Organism: Deinococcus ficus DSM 19119
22 reactions and 32 genes.
The model file names no subsystems; reactions are grouped by the subsystem or pathway that their identifiers have in BiGG, VMH, KEGG or MetaCyc, so a group may be only a fragment of its pathway.

reaction | equation | compartment | EC | gene rule | PMID
ALCD2y: Alcohol dehydrogenase (ethanol, NADP) | Ethanol + Nicotinamide adenine dinucleotide phosphate <=> Acetaldehyde + H+ + Nicotinamide adenine dinucleotide phosphate - reduced | cytosol | 1.1.1.1, 1.1.1.184, 1.1.1.2 | WP_027464128.1 | -
ENO: Enolase | D-Glycerate 2-phosphate <=> H2O + Phosphoenolpyruvate | cytosol | 4.2.1.11 | WP_022800746.1 | -
PYK: Pyruvate kinase | ADP + H+ + Phosphoenolpyruvate => ATP + Pyruvate | cytosol | 2.7.1.40 | WP_022800745.1 | -
LDH_L: L-lactate dehydrogenase | L-Lactate + Nicotinamide adenine dinucleotide <=> H+ + Nicotinamide adenine dinucleotide - reduced + Pyruvate | cytosol | 1.1.1.27 | - | -
PDH: Pyruvate dehydrogenase | Coenzyme A + Nicotinamide adenine dinucleotide + Pyruvate => Acetyl-CoA + CO2 + Nicotinamide adenine dinucleotide - reduced | cytosol | 2.3.1.12 | WP_027463311.1 and WP_027464109.1 and WP_027464110.1 | -
PPS: Phosphoenolpyruvate synthase | ATP + H2O + Pyruvate => AMP + 2 H+ + Phosphoenolpyruvate + Phosphate | cytosol | 2.7.9.2 | WP_027462564.1 | -
GCCc: Glycine-cleavage complex | Nicotinamide adenine dinucleotide + Dihydrolipolprotein => H+ + Nicotinamide adenine dinucleotide - reduced + Lipoylprotein | cytosol | 1.8.1.4 | WP_022800270.1 or WP_051307520.1 | -
HEX1: Hexokinase (D-glucose:ATP) | ATP + D-Glucose => ADP + D-Glucose 6-phosphate + H+ | cytosol | 2.7.1.2 | WP_022800713.1 or WP_022800837.1 or WP_081425929.1 | -
PGI: Glucose-6-phosphate isomerase | D-Glucose 6-phosphate <=> D-Fructose 6-phosphate | cytosol | 5.3.1.9 | WP_027462566.1 | -
PFK: Phosphofructokinase | ATP + D-Fructose 6-phosphate => ADP + D-Fructose 1,6-bisphosphate + H+ | cytosol | 2.7.1.11 | WP_022801775.1 | -
FBA: Fructose-bisphosphate aldolase | D-Fructose 1,6-bisphosphate <=> Dihydroxyacetone phosphate + Glyceraldehyde 3-phosphate | cytosol | 4.1.2.13 | WP_022800302.1 | -
TPI: Triose-phosphate isomerase | Dihydroxyacetone phosphate <=> Glyceraldehyde 3-phosphate | cytosol | 5.3.1.1 | WP_027461545.1 or WP_027461546.1 | -
GAPD: Glyceraldehyde-3-phosphate dehydrogenase | Glyceraldehyde 3-phosphate + Nicotinamide adenine dinucleotide + Phosphate <=> 3-Phospho-D-glyceroyl phosphate + H+ + Nicotinamide adenine dinucleotide - reduced | cytosol | 1.2.1.59 | WP_027461544.1 | -
PGK: Phosphoglycerate kinase | 3-Phospho-D-glycerate + ATP <=> 3-Phospho-D-glyceroyl phosphate + ADP | cytosol | 2.7.2.3 | WP_027461545.1 | -
FBP: Fructose-bisphosphatase | D-Fructose 1,6-bisphosphate + H2O => D-Fructose 6-phosphate + Phosphate | cytosol | 3.1.3.11 | WP_022801499.1 | -
PEPCK_re: PEPCK re | GTP + Oxaloacetate => CO2 + GDP + Phosphoenolpyruvate | cytosol | 4.1.1.32 | WP_027461859.1 | -
PGM: Phosphoglycerate mutase | D-Glycerate 2-phosphate <=> 3-Phospho-D-glycerate | cytosol | 5.4.2.12 | WP_022800482.1 or WP_027462472.1 or WP_043778361.1 or WP_051307625.1 | -
GLBRAN2: 1,4-alpha-glucan branching enzyme (glycogen -> bglycogen) | Glycogen => Branching glycogen | cytosol | 2.4.1.18 | WP_051307425.1 | -
GLDBRAN2: Glycogen debranching enzyme (bglycogen -> glycogen) | Branching glycogen => Glycogen | cytosol | 2.4.1.18 | WP_043777597.1 | -
GLCP: Glycogen phosphorylase | Glycogen + Phosphate => D-Glucose 1-phosphate | cytosol | - | WP_027461996.1 or WP_051307425.1 or WP_051307765.1 | -
GLGC: Glucose-1-phosphate adenylyltransferase | ATP + D-Glucose 1-phosphate + H+ => ADPglucose + Diphosphate | cytosol | 2.7.7.27 | WP_022802032.1 or WP_043778258.1 | -
GLCS1: Glycogen synthase (ADPGlc) | ADPglucose => ADP + Glycogen + H+ | cytosol | 2.4.1.21 | WP_027462627.1 or WP_027464266.1 | -